# Protein homeostasis > ubiquitin-proteasome system > N-degron pathways > Ac/N-degron pathway > Doa10 E3 ubiquitin ligase complex > E2 ubiquitin-conjugating component Ubc32

Organism: Eragrostis curvula
Source: MapMan bin assignment (PLAZA 5.0)

Genes assigned to this bin (1):
- EJB05_06910

Identifier: 19.2.1.1.1.2
Parent bin: Protein homeostasis > ubiquitin-proteasome system > N-degron pathways > Ac/N-degron pathway > Doa10 E3 ubiquitin ligase complex
